Heparan sulfate biosynthesis in Cephalopterus ornatus

Class: Glycan metabolism. Proteins placed by automatic annotation (unreviewed entries).

Member: [heparan sulfate]-glucosamine N-sulfotransferase (EC 2.8.2.8). Genes: Ndst1 (CEPORN_R06002, A0A7K5U6V7)
  alpha-D-glucosaminyl-[heparan sulfate](n) + 3'-phosphoadenylyl sulfate = N-sulfo-alpha-D-glucosaminyl-[heparan sulfate](n) + adenosine 3',5'-bisphosphate + 2 H(+) [RHEA:21980]
Member: protein xylosyltransferase (EC 2.4.2.26). Genes: Xylt2 (CEPORN_R10767, A0A7K5TN82), Xylt1 (CEPORN_R08950, A0A7K5ULX7)
  L-seryl-[protein] + UDP-alpha-D-xylose = 3-O-(beta-D-xylosyl)-L-seryl-[protein] + UDP + H(+) [RHEA:50192]
Other members. Genes: Ndst2 (CEPORN_R13731, A0A7K5TXT4), Ndst4 (CEPORN_R13844, A0A7K5U6W9)
